Organism: Paracoccus seriniphilus. Proteins placed by automatic annotation (unreviewed entries).

Member: anhydro-N-acetylmuramic acid kinase (EC 2.7.1.170). Genes: anmK (SAMN05444959_105174, A0A239PTW1)
  1,6-anhydro-N-acetyl-beta-muramate + ATP + H2O = N-acetyl-D-muramate 6-phosphate + ADP + H(+) [RHEA:24952]

Pathway: 1,6-anhydro-N-acetylmuramate degradation (amino-sugar metabolism) in Paracoccus seriniphilus.
